Organism: Vitis vinifera
Source: PlantRegMap
Method: promoter scan with the factor's binding motif, no further support

Genes with the motif in their promoter (1512):
GSVIVG01030525001, GSVIVG01019787001, GSVIVG01037653001, GSVIVG01030116001, GSVIVG01016855001, GSVIVG01025622001, GSVIVG01015273001, GSVIVG01008234001, GSVIVG01020536001, GSVIVG01037750001, GSVIVG01008169001, GSVIVG01008722001, GSVIVG01015161001, GSVIVG01008780001, GSVIVG01015262001, GSVIVG01025578001, GSVIVG01026435001, GSVIVG01031159001, GSVIVG01000025001, GSVIVG01010303001, GSVIVG01030053001, GSVIVG01027860001, GSVIVG01012066001, GSVIVG01016581001, GSVIVG01022201001,
GSVIVG01014443001, GSVIVG01008623001, GSVIVG01016892001, GSVIVG01011076001, GSVIVG01026974001, GSVIVG01027569001, GSVIVG01036531001, GSVIVG01035555001, GSVIVG01032757001, GSVIVG01009219001, GSVIVG01012857001, GSVIVG01025190001, GSVIVG01034114001, GSVIVG01009428001, GSVIVG01000002001, GSVIVG01026563001, GSVIVG01015364001, GSVIVG01030085001, GSVIVG01025133001, GSVIVG01031789001, GSVIVG01014296001, GSVIVG01014688001, GSVIVG01015211001, GSVIVG01035813001, GSVIVG01008795001,
GSVIVG01037657001, GSVIVG01009696001, GSVIVG01006276001, GSVIVG01033644001, GSVIVG01035267001, GSVIVG01019829001, GSVIVG01009786001, GSVIVG01035612001, GSVIVG01000482001, GSVIVG01017882001, GSVIVG01024242001, GSVIVG01008284001, GSVIVG01030007001, GSVIVG01024980001, GSVIVG01007912001, GSVIVG01003418001, GSVIVG01014386001, GSVIVG01024264001, GSVIVG01030008001, GSVIVG01015826001, GSVIVG01013987001, GSVIVG01018629001, GSVIVG01009185001, GSVIVG01028876001, GSVIVG01016777001,
GSVIVG01013965001, GSVIVG01010750001, GSVIVG01022114001, GSVIVG01001277001, GSVIVG01012666001, GSVIVG01024432001, GSVIVG01008411001, GSVIVG01033527001, GSVIVG01035995001, GSVIVG01033703001, GSVIVG01030844001, GSVIVG01001427001, GSVIVG01011717001, GSVIVG01000016001, GSVIVG01016534001, GSVIVG01008867001, GSVIVG01024203001, GSVIVG01008978001, GSVIVG01036893001, GSVIVG01003564001, GSVIVG01022862001, GSVIVG01038559001, GSVIVG01038522001, GSVIVG01031981001, GSVIVG01018431001,
GSVIVG01032807001, GSVIVG01038682001, GSVIVG01028416001, GSVIVG01000535001, GSVIVG01006655001, GSVIVG01037851001, GSVIVG01028796001, GSVIVG01035501001, GSVIVG01019824001, GSVIVG01019771001, GSVIVG01033669001, GSVIVG01007976001, GSVIVG01030428001, GSVIVG01032864001, GSVIVG01025065001, GSVIVG01011812001, GSVIVG01013255001, GSVIVG01014261001, GSVIVG01033503001, GSVIVG01008159001, GSVIVG01026149001, GSVIVG01030452001, GSVIVG01037614001, GSVIVG01030628001, GSVIVG01003933001,
GSVIVG01027361001, GSVIVG01015538001, GSVIVG01012841001, GSVIVG01002021001, GSVIVG01012174001, GSVIVG01000443001, GSVIVG01016101001, GSVIVG01015384001, GSVIVG01003563001, GSVIVG01027808001, GSVIVG01021543001, GSVIVG01018233001, GSVIVG01015042001, GSVIVG01036037001, GSVIVG01021759001, GSVIVG01019005001, GSVIVG01004958001, GSVIVG01000009001, GSVIVG01024820001, GSVIVG01010498001, GSVIVG01035556001, GSVIVG01011948001, GSVIVG01037857001, GSVIVG01016422001, GSVIVG01013164001,
GSVIVG01014416001, GSVIVG01028710001, GSVIVG01032408001, GSVIVG01018882001, GSVIVG01038604001, GSVIVG01024808001, GSVIVG01026359001, GSVIVG01008862001, GSVIVG01007268001, GSVIVG01017284001, GSVIVG01016333001, GSVIVG01035479001, GSVIVG01018847001, GSVIVG01009742001, GSVIVG01021532001, GSVIVG01033950001, GSVIVG01007991001, GSVIVG01002581001, GSVIVG01033357001, GSVIVG01017623001, GSVIVG01010696001, GSVIVG01006721001, GSVIVG01023699001, GSVIVG01020801001, GSVIVG01017688001,
GSVIVG01013055001, GSVIVG01005414001, GSVIVG01034938001, GSVIVG01027315001, GSVIVG01003172001, GSVIVG01038586001, GSVIVG01033819001, GSVIVG01019509001, GSVIVG01026960001, GSVIVG01019555001, GSVIVG01017086001, GSVIVG01037711001, GSVIVG01032336001, GSVIVG01004075001, GSVIVG01022924001, GSVIVG01025001001, GSVIVG01037942001, GSVIVG01032746001, GSVIVG01007621001, GSVIVG01000669001, GSVIVG01026145001, GSVIVG01031113001, GSVIVG01018767001, GSVIVG01032086001, GSVIVG01028548001,
GSVIVG01008891001, GSVIVG01005875001, GSVIVG01033499001, GSVIVG01022867001, GSVIVG01003975001, GSVIVG01025969001, GSVIVG01008733001, GSVIVG01009823001, GSVIVG01009810001, GSVIVG01032155001, GSVIVG01025002001, GSVIVG01001692001, GSVIVG01029183001, GSVIVG01035761001, GSVIVG01005093001, GSVIVG01026595001, GSVIVG01005128001, GSVIVG01005209001, GSVIVG01015391001, GSVIVG01003136001, GSVIVG01001971001, GSVIVG01001833001, GSVIVG01007639001, GSVIVG01018929001, GSVIVG01000561001,
GSVIVG01025038001, GSVIVG01022434001, GSVIVG01033145001, GSVIVG01019878001, GSVIVG01022605001, GSVIVG01011386001, GSVIVG01015580001, GSVIVG01030474001, GSVIVG01001480001, GSVIVG01023583001, GSVIVG01033668001, GSVIVG01033502001, GSVIVG01028701001, GSVIVG01033195001, GSVIVG01003976001, GSVIVG01016282001, GSVIVG01003772001, GSVIVG01028957001, GSVIVG01031763001, GSVIVG01007875001, GSVIVG01018119001, GSVIVG01035331001, GSVIVG01003133001, GSVIVG01018169001, GSVIVG01009432001,
GSVIVG01032211001, GSVIVG01023605001, GSVIVG01028288001, GSVIVG01021916001, GSVIVG01030616001, GSVIVG01001065001, GSVIVG01002756001, GSVIVG01036155001, GSVIVG01031955001, GSVIVG01000696001, GSVIVG01017087001, GSVIVG01020700001, GSVIVG01028940001, GSVIVG01024780001, GSVIVG01003188001, GSVIVG01020729001, GSVIVG01034233001, GSVIVG01022078001, GSVIVG01018314001, GSVIVG01017230001, GSVIVG01017929001, GSVIVG01003347001, GSVIVG01010521001, GSVIVG01030842001, GSVIVG01009738001,
GSVIVG01012522001, GSVIVG01028174001, GSVIVG01015287001, GSVIVG01011891001, GSVIVG01035121001, GSVIVG01016489001, GSVIVG01006485001, GSVIVG01008991001, GSVIVG01034041001, GSVIVG01020793001, GSVIVG01001426001, GSVIVG01019711001, GSVIVG01028094001, GSVIVG01024022001, GSVIVG01025744001, GSVIVG01035394001, GSVIVG01037400001, GSVIVG01008963001, GSVIVG01004272001, GSVIVG01003308001, GSVIVG01011098001, GSVIVG01017030001, GSVIVG01038145001, GSVIVG01027755001, GSVIVG01037723001,
GSVIVG01017892001, GSVIVG01032403001, GSVIVG01003137001, GSVIVG01019539001, GSVIVG01036076001, GSVIVG01013247001, GSVIVG01021582001, GSVIVG01030626001, GSVIVG01023689001, GSVIVG01013133001, GSVIVG01038712001, GSVIVG01016780001, GSVIVG01000248001, GSVIVG01023188001, GSVIVG01033043001, GSVIVG01010366001, GSVIVG01038589001, GSVIVG01033792001, GSVIVG01000906001, GSVIVG01031275001, GSVIVG01032197001, GSVIVG01013162001, GSVIVG01016519001, GSVIVG01024863001, GSVIVG01032821001,
GSVIVG01022075001, GSVIVG01015946001, GSVIVG01005219001, GSVIVG01023482001, GSVIVG01003767001, GSVIVG01019868001, GSVIVG01036292001, GSVIVG01031073001, GSVIVG01009192001, GSVIVG01012193001, GSVIVG01036725001, GSVIVG01000038001, GSVIVG01009973001, GSVIVG01014752001, GSVIVG01033300001, GSVIVG01016341001, GSVIVG01038087001, GSVIVG01016599001, GSVIVG01022113001, GSVIVG01035151001, GSVIVG01010616001, GSVIVG01007845001, GSVIVG01038096001, GSVIVG01001889001, GSVIVG01014951001,
GSVIVG01036387001, GSVIVG01000558001, GSVIVG01025257001, GSVIVG01007683001, GSVIVG01025879001, GSVIVG01028316001, GSVIVG01013494001, GSVIVG01031163001, GSVIVG01018878001, GSVIVG01016123001, GSVIVG01014973001, GSVIVG01000711001, GSVIVG01017832001, GSVIVG01031734001, GSVIVG01017342001, GSVIVG01009771001, GSVIVG01016726001, GSVIVG01026803001, GSVIVG01032565001, GSVIVG01012830001, GSVIVG01017422001, GSVIVG01028100001, GSVIVG01013374001, GSVIVG01030472001, GSVIVG01024807001,
GSVIVG01023991001, GSVIVG01015553001, GSVIVG01000416001, GSVIVG01036913001, GSVIVG01010505001, GSVIVG01020030001, GSVIVG01032842001, GSVIVG01035364001, GSVIVG01020128001, GSVIVG01037262001, GSVIVG01016510001, GSVIVG01034947001, GSVIVG01032474001, GSVIVG01025043001, GSVIVG01016955001, GSVIVG01028176001, GSVIVG01027966001, GSVIVG01011706001, GSVIVG01011834001, GSVIVG01028129001, GSVIVG01016175001, GSVIVG01032670001, GSVIVG01034968001, GSVIVG01035981001, GSVIVG01017937001,
GSVIVG01020584001, GSVIVG01031241001, GSVIVG01012712001, GSVIVG01023504001, GSVIVG01013129001, GSVIVG01008806001, GSVIVG01029114001, GSVIVG01034173001, GSVIVG01023006001, GSVIVG01012669001, GSVIVG01006533001, GSVIVG01010259001, GSVIVG01000051001, GSVIVG01009897001, GSVIVG01021412001, GSVIVG01008106001, GSVIVG01025394001, GSVIVG01003307001, GSVIVG01013385001, GSVIVG01003677001, GSVIVG01023220001, GSVIVG01011129001, GSVIVG01034525001, GSVIVG01026485001, GSVIVG01027732001,
GSVIVG01013877001, GSVIVG01032702001, GSVIVG01019820001, GSVIVG01003322001, GSVIVG01006449001, GSVIVG01024650001, GSVIVG01011622001, GSVIVG01018050001, GSVIVG01001167001, GSVIVG01038046001, GSVIVG01035388001, GSVIVG01035369001, GSVIVG01019426001, GSVIVG01038093001, GSVIVG01023725001, GSVIVG01033779001, GSVIVG01032456001, GSVIVG01009409001, GSVIVG01009276001, GSVIVG01019262001, GSVIVG01015851001, GSVIVG01013218001, GSVIVG01003964001, GSVIVG01024173001, GSVIVG01024743001,
GSVIVG01001119001, GSVIVG01035231001, GSVIVG01001088001, GSVIVG01027355001, GSVIVG01000060001, GSVIVG01027196001, GSVIVG01009662001, GSVIVG01025105001, GSVIVG01030074001, GSVIVG01031523001, GSVIVG01011068001, GSVIVG01031131001, GSVIVG01010476001, GSVIVG01033621001, GSVIVG01038203001, GSVIVG01022222001, GSVIVG01018280001, GSVIVG01003733001, GSVIVG01023156001, GSVIVG01016176001, GSVIVG01001205001, GSVIVG01009175001, GSVIVG01031464001, GSVIVG01032840001, GSVIVG01011054001,
GSVIVG01023256001, GSVIVG01025008001, GSVIVG01011217001, GSVIVG01012241001, GSVIVG01027891001, GSVIVG01031798001, GSVIVG01025405001, GSVIVG01018820001, GSVIVG01032658001, GSVIVG01009728001, GSVIVG01035502001, GSVIVG01019504001, GSVIVG01017247001, GSVIVG01038517001, GSVIVG01004932001, GSVIVG01000444001, GSVIVG01038647001, GSVIVG01009521001, GSVIVG01012172001, GSVIVG01038474001, GSVIVG01034966001, GSVIVG01032453001, GSVIVG01008954001, GSVIVG01033440001, GSVIVG01012731001,
GSVIVG01023897001, GSVIVG01022193001, GSVIVG01016549001, GSVIVG01033550001, GSVIVG01027980001, GSVIVG01035863001, GSVIVG01010487001, GSVIVG01038059001, GSVIVG01000974001, GSVIVG01025506001, GSVIVG01029539001, GSVIVG01014282001, GSVIVG01007619001, GSVIVG01031715001, GSVIVG01035662001, GSVIVG01030132001, GSVIVG01023340001, GSVIVG01003927001, GSVIVG01007731001, GSVIVG01033256001, GSVIVG01016812001, GSVIVG01003650001, GSVIVG01037269001, GSVIVG01035974001, GSVIVG01032286001,
GSVIVG01016485001, GSVIVG01031177001, GSVIVG01028879001, GSVIVG01031828001, GSVIVG01003419001, GSVIVG01029151001, GSVIVG01008822001, GSVIVG01034955001, GSVIVG01006641001, GSVIVG01027784001, GSVIVG01028979001, GSVIVG01020613001, GSVIVG01012179001, GSVIVG01005878001, GSVIVG01019483001, GSVIVG01032095001, GSVIVG01015115001, GSVIVG01022306001, GSVIVG01031010001, GSVIVG01008249001, GSVIVG01035288001, GSVIVG01034960001, GSVIVG01014307001, GSVIVG01022225001, GSVIVG01029152001,
GSVIVG01035008001, GSVIVG01019607001, GSVIVG01008677001, GSVIVG01019821001, GSVIVG01032463001, GSVIVG01024393001, GSVIVG01029953001, GSVIVG01032975001, GSVIVG01033975001, GSVIVG01033277001, GSVIVG01008199001, GSVIVG01038795001, GSVIVG01010243001, GSVIVG01034072001, GSVIVG01026147001, GSVIVG01024220001, GSVIVG01036958001, GSVIVG01011679001, GSVIVG01009278001, GSVIVG01036044001, GSVIVG01019883001, GSVIVG01023636001, GSVIVG01017634001, GSVIVG01036385001, GSVIVG01005821001,
GSVIVG01001401001, GSVIVG01033884001, GSVIVG01029079001, GSVIVG01028787001, GSVIVG01038290001, GSVIVG01012658001, GSVIVG01032724001, GSVIVG01017699001, GSVIVG01008019001, GSVIVG01030530001, GSVIVG01011616001, GSVIVG01014961001, GSVIVG01008078001, GSVIVG01012859001, GSVIVG01007763001, GSVIVG01036604001, GSVIVG01036919001, GSVIVG01010444001, GSVIVG01015183001, GSVIVG01027638001, GSVIVG01012105001, GSVIVG01006120001, GSVIVG01023133001, GSVIVG01017691001, GSVIVG01015328001,
GSVIVG01028668001, GSVIVG01008552001, GSVIVG01005870001, GSVIVG01008583001, GSVIVG01025309001, GSVIVG01001977001, GSVIVG01007732001, GSVIVG01007554001, GSVIVG01024609001, GSVIVG01005141001, GSVIVG01012767001, GSVIVG01016524001, GSVIVG01025936001, GSVIVG01032741001, GSVIVG01016366001, GSVIVG01008230001, GSVIVG01038193001, GSVIVG01013054001, GSVIVG01004070001, GSVIVG01027151001, GSVIVG01030979001, GSVIVG01003662001, GSVIVG01030990001, GSVIVG01007909001, GSVIVG01026213001,
GSVIVG01002389001, GSVIVG01027596001, GSVIVG01033916001, GSVIVG01001223001, GSVIVG01034171001, GSVIVG01019448001, GSVIVG01032047001, GSVIVG01015235001, GSVIVG01030385001, GSVIVG01025641001, GSVIVG01015781001, GSVIVG01034999001, GSVIVG01022112001, GSVIVG01018139001, GSVIVG01024416001, GSVIVG01028325001, GSVIVG01033924001, GSVIVG01003113001, GSVIVG01004634001, GSVIVG01032643001, GSVIVG01012047001, GSVIVG01010792001, GSVIVG01022498001, GSVIVG01024928001, GSVIVG01011790001,
GSVIVG01011707001, GSVIVG01025542001, GSVIVG01007996001, GSVIVG01025621001, GSVIVG01018205001, GSVIVG01019037001, GSVIVG01028043001, GSVIVG01034111001, GSVIVG01022158001, GSVIVG01011555001, GSVIVG01029659001, GSVIVG01012887001, GSVIVG01017130001, GSVIVG01024936001, GSVIVG01037458001, GSVIVG01019952001, GSVIVG01019566001, GSVIVG01014097001, GSVIVG01026991001, GSVIVG01007880001, GSVIVG01025247001, GSVIVG01029404001, GSVIVG01033811001, GSVIVG01027536001, GSVIVG01028330001,
GSVIVG01022137001, GSVIVG01018900001, GSVIVG01017710001, GSVIVG01028410001, GSVIVG01025006001, GSVIVG01020462001, GSVIVG01008772001, GSVIVG01032675001, GSVIVG01026939001, GSVIVG01013639001, GSVIVG01004716001, GSVIVG01014295001, GSVIVG01020000001, GSVIVG01009490001, GSVIVG01034542001, GSVIVG01016053001, GSVIVG01021014001, GSVIVG01035030001, GSVIVG01025175001, GSVIVG01008070001, GSVIVG01008461001, GSVIVG01014361001, GSVIVG01027580001, GSVIVG01036961001, GSVIVG01020167001,
GSVIVG01010710001, GSVIVG01026580001, GSVIVG01032902001, GSVIVG01009307001, GSVIVG01026015001, GSVIVG01013665001, GSVIVG01034672001, GSVIVG01032595001, GSVIVG01012104001, GSVIVG01027402001, GSVIVG01003765001, GSVIVG01027263001, GSVIVG01034673001, GSVIVG01014413001, GSVIVG01009765001, GSVIVG01016520001, GSVIVG01005301001, GSVIVG01012227001, GSVIVG01022271001, GSVIVG01035473001, GSVIVG01030668001, GSVIVG01026889001, GSVIVG01027535001, GSVIVG01028075001, GSVIVG01015103001,
GSVIVG01017620001, GSVIVG01001769001, GSVIVG01034281001, GSVIVG01022253001, GSVIVG01011719001, GSVIVG01033971001, GSVIVG01030046001, GSVIVG01029943001, GSVIVG01010593001, GSVIVG01019680001, GSVIVG01024086001, GSVIVG01027028001, GSVIVG01016716001, GSVIVG01016246001, GSVIVG01019009001, GSVIVG01017918001, GSVIVG01024003001, GSVIVG01015256001, GSVIVG01024073001, GSVIVG01019890001, GSVIVG01023803001, GSVIVG01009895001, GSVIVG01009806001, GSVIVG01021301001, GSVIVG01022198001,
GSVIVG01035370001, GSVIVG01034990001, GSVIVG01025062001, GSVIVG01018042001, GSVIVG01035441001, GSVIVG01008028001, GSVIVG01026946001, GSVIVG01003453001, GSVIVG01034568001, GSVIVG01019757001, GSVIVG01008331001, GSVIVG01008448001, GSVIVG01024485001, GSVIVG01034957001, GSVIVG01026952001, GSVIVG01016352001, GSVIVG01021855001, GSVIVG01007151001, GSVIVG01021385001, GSVIVG01016927001, GSVIVG01037358001, GSVIVG01033897001, GSVIVG01003609001, GSVIVG01037892001, GSVIVG01008848001,
GSVIVG01012130001, GSVIVG01030562001, GSVIVG01022012001, GSVIVG01029563001, GSVIVG01031365001, GSVIVG01011468001, GSVIVG01018827001, GSVIVG01020279001, GSVIVG01012926001, GSVIVG01035528001, GSVIVG01034380001, GSVIVG01037822001, GSVIVG01035418001, GSVIVG01029109001, GSVIVG01007958001, GSVIVG01008161001, GSVIVG01035318001, GSVIVG01031048001, GSVIVG01033714001, GSVIVG01030992001, GSVIVG01023629001, GSVIVG01011531001, GSVIVG01031457001, GSVIVG01003688001, GSVIVG01033808001,
GSVIVG01024034001, GSVIVG01009657001, GSVIVG01009686001, GSVIVG01003750001, GSVIVG01014730001, GSVIVG01024659001, GSVIVG01011360001, GSVIVG01037237001, GSVIVG01032154001, GSVIVG01033198001, GSVIVG01012469001, GSVIVG01028293001, GSVIVG01002243001, GSVIVG01026949001, GSVIVG01035647001, GSVIVG01021098001, GSVIVG01017908001, GSVIVG01017689001, GSVIVG01014708001, GSVIVG01023891001, GSVIVG01011149001, GSVIVG01027512001, GSVIVG01023828001, GSVIVG01026513001, GSVIVG01023978001,
GSVIVG01019935001, GSVIVG01019227001, GSVIVG01023010001, GSVIVG01015396001, GSVIVG01009087001, GSVIVG01011641001, GSVIVG01013443001, GSVIVG01026584001, GSVIVG01016847001, GSVIVG01003127001, GSVIVG01009974001, GSVIVG01004959001, GSVIVG01032656001, GSVIVG01014969001, GSVIVG01013060001, GSVIVG01035348001, GSVIVG01013669001, GSVIVG01007965001, GSVIVG01035424001, GSVIVG01013699001, GSVIVG01024791001, GSVIVG01026639001, GSVIVG01022185001, GSVIVG01024875001, GSVIVG01022015001,
GSVIVG01022882001, GSVIVG01028011001, GSVIVG01030496001, GSVIVG01027429001, GSVIVG01033036001, GSVIVG01012213001, GSVIVG01037721001, GSVIVG01019525001, GSVIVG01026494001, GSVIVG01012000001, GSVIVG01018218001, GSVIVG01007874001, GSVIVG01000191001, GSVIVG01026586001, GSVIVG01015059001, GSVIVG01036678001, GSVIVG01017664001, GSVIVG01023693001, GSVIVG01036121001, GSVIVG01010027001, GSVIVG01030534001, GSVIVG01033909001, GSVIVG01010488001, GSVIVG01027598001, GSVIVG01003495001,
GSVIVG01029494001, GSVIVG01014672001, GSVIVG01035584001, GSVIVG01014454001, GSVIVG01015960001, GSVIVG01011863001, GSVIVG01015348001, GSVIVG01022447001, GSVIVG01025730001, GSVIVG01013468001, GSVIVG01036981001, GSVIVG01024708001, GSVIVG01031132001, GSVIVG01010631001, GSVIVG01014615001, GSVIVG01027443001, GSVIVG01026248001, GSVIVG01003696001, GSVIVG01018104001, GSVIVG01038380001, GSVIVG01007454001, GSVIVG01007923001, GSVIVG01027995001, GSVIVG01015266001, GSVIVG01030167001,
GSVIVG01034055001, GSVIVG01028717001, GSVIVG01034928001, GSVIVG01016893001, GSVIVG01002895001, GSVIVG01012854001, GSVIVG01020921001, GSVIVG01005023001, GSVIVG01034135001, GSVIVG01004951001, GSVIVG01033417001, GSVIVG01016703001, GSVIVG01035892001, GSVIVG01021406001, GSVIVG01029107001, GSVIVG01029331001, GSVIVG01012463001, GSVIVG01025824001, GSVIVG01005934001, GSVIVG01027137001, GSVIVG01012867001, GSVIVG01033946001, GSVIVG01015078001, GSVIVG01021434001, GSVIVG01015147001,
GSVIVG01031961001, GSVIVG01030211001, GSVIVG01037882001, GSVIVG01031472001, GSVIVG01014311001, GSVIVG01012733001, GSVIVG01031911001, GSVIVG01035939001, GSVIVG01003499001, GSVIVG01011959001, GSVIVG01010181001, GSVIVG01034964001, GSVIVG01008047001, GSVIVG01006248001, GSVIVG01019914001, GSVIVG01013067001, GSVIVG01032766001, GSVIVG01002034001, GSVIVG01017862001, GSVIVG01019775001, GSVIVG01015880001, GSVIVG01028118001, GSVIVG01009907001, GSVIVG01035544001, GSVIVG01028463001,
GSVIVG01002334001, GSVIVG01031285001, GSVIVG01012510001, GSVIVG01034066001, GSVIVG01005213001, GSVIVG01000399001, GSVIVG01002632001, GSVIVG01003080001, GSVIVG01038677001, GSVIVG01025604001, GSVIVG01031890001, GSVIVG01032131001, GSVIVG01024514001, GSVIVG01018063001, GSVIVG01017212001, GSVIVG01031072001, GSVIVG01004255001, GSVIVG01020020001, GSVIVG01025649001, GSVIVG01035876001, GSVIVG01024444001, GSVIVG01021382001, GSVIVG01016800001, GSVIVG01018335001, GSVIVG01027389001,
GSVIVG01031685001, GSVIVG01032571001, GSVIVG01010790001, GSVIVG01021299001, GSVIVG01036116001, GSVIVG01007758001, GSVIVG01008718001, GSVIVG01009124001, GSVIVG01021260001, GSVIVG01019602001, GSVIVG01033315001, GSVIVG01015308001, GSVIVG01031224001, GSVIVG01017684001, GSVIVG01037685001, GSVIVG01016293001, GSVIVG01016225001, GSVIVG01008752001, GSVIVG01007813001, GSVIVG01009910001, GSVIVG01016997001, GSVIVG01029967001, GSVIVG01010619001, GSVIVG01034613001, GSVIVG01009441001,
GSVIVG01012136001, GSVIVG01024116001, GSVIVG01015275001, GSVIVG01031118001, GSVIVG01031776001, GSVIVG01037052001, GSVIVG01035323001, GSVIVG01013023001, GSVIVG01008105001, GSVIVG01026642001, GSVIVG01025507001, GSVIVG01003474001, GSVIVG01019415001, GSVIVG01024105001, GSVIVG01010867001, GSVIVG01023824001, GSVIVG01022790001, GSVIVG01004000001, GSVIVG01010103001, GSVIVG01008773001, GSVIVG01008738001, GSVIVG01018120001, GSVIVG01016487001, GSVIVG01029758001, GSVIVG01015754001,
GSVIVG01013663001, GSVIVG01007794001, GSVIVG01008206001, GSVIVG01025620001, GSVIVG01031286001, GSVIVG01018047001, GSVIVG01016732001, GSVIVG01017805001, GSVIVG01032038001, GSVIVG01015387001, GSVIVG01030580001, GSVIVG01017972001, GSVIVG01035474001, GSVIVG01038529001, GSVIVG01028873001, GSVIVG01031760001, GSVIVG01032491001, GSVIVG01009650001, GSVIVG01020812001, GSVIVG01027167001, GSVIVG01001099001, GSVIVG01029407001, GSVIVG01031742001, GSVIVG01008299001, GSVIVG01008590001,
GSVIVG01036084001, GSVIVG01027997001, GSVIVG01031419001, GSVIVG01023867001, GSVIVG01029073001, GSVIVG01017793001, GSVIVG01005720001, GSVIVG01017081001, GSVIVG01019651001, GSVIVG01028045001, GSVIVG01016187001, GSVIVG01026376001, GSVIVG01024152001, GSVIVG01024219001, GSVIVG01038229001, GSVIVG01016971001, GSVIVG01035049001, GSVIVG01009182001, GSVIVG01000036001, GSVIVG01028435001, GSVIVG01024907001, GSVIVG01003828001, GSVIVG01023893001, GSVIVG01023933001, GSVIVG01038638001,
GSVIVG01025000001, GSVIVG01029116001, GSVIVG01000189001, GSVIVG01020686001, GSVIVG01036063001, GSVIVG01021262001, GSVIVG01029311001, GSVIVG01036330001, GSVIVG01023658001, GSVIVG01009286001, GSVIVG01008493001, GSVIVG01015081001, GSVIVG01034337001, GSVIVG01023956001, GSVIVG01025781001, GSVIVG01002819001, GSVIVG01012261001, GSVIVG01016353001, GSVIVG01007812001, GSVIVG01022838001, GSVIVG01016960001, GSVIVG01033526001, GSVIVG01008656001, GSVIVG01012268001, GSVIVG01019319001,
GSVIVG01033656001, GSVIVG01013364001, GSVIVG01021881001, GSVIVG01017654001, GSVIVG01025102001, GSVIVG01025314001, GSVIVG01029408001, GSVIVG01007556001, GSVIVG01027882001, GSVIVG01032756001, GSVIVG01031183001, GSVIVG01026587001, GSVIVG01033505001, GSVIVG01025333001, GSVIVG01021388001, GSVIVG01025539001, GSVIVG01033252001, GSVIVG01012590001, GSVIVG01038080001, GSVIVG01032455001, GSVIVG01022217001, GSVIVG01023696001, GSVIVG01033680001, GSVIVG01019427001, GSVIVG01011952001,
GSVIVG01011100001, GSVIVG01021967001, GSVIVG01009933001, GSVIVG01022011001, GSVIVG01032527001, GSVIVG01007588001, GSVIVG01018323001, GSVIVG01038037001, GSVIVG01023783001, GSVIVG01037490001, GSVIVG01011573001, GSVIVG01017060001, GSVIVG01028980001, GSVIVG01017522001, GSVIVG01029223001, GSVIVG01020809001, GSVIVG01022086001, GSVIVG01032685001, GSVIVG01027701001, GSVIVG01038711001, GSVIVG01021392001, GSVIVG01034716001, GSVIVG01000130001, GSVIVG01000954001, GSVIVG01007610001,
GSVIVG01009068001, GSVIVG01029543001, GSVIVG01017065001, GSVIVG01011994001, GSVIVG01012051001, GSVIVG01001346001, GSVIVG01028832001, GSVIVG01016852001, GSVIVG01009629001, GSVIVG01026717001, GSVIVG01019440001, GSVIVG01032590001, GSVIVG01035359001, GSVIVG01026486001, GSVIVG01028469001, GSVIVG01015083001, GSVIVG01015055001, GSVIVG01016901001, GSVIVG01013013001, GSVIVG01037616001, GSVIVG01017683001, GSVIVG01029235001, GSVIVG01031120001, GSVIVG01016913001, GSVIVG01007782001,
GSVIVG01035633001, GSVIVG01005818001, GSVIVG01035925001, GSVIVG01018080001, GSVIVG01032652001, GSVIVG01027519001, GSVIVG01002330001, GSVIVG01005316001, GSVIVG01027416001, GSVIVG01032048001, GSVIVG01009021001, GSVIVG01032376001, GSVIVG01036529001, GSVIVG01028229001, GSVIVG01035877001, GSVIVG01015437001, GSVIVG01007522001, GSVIVG01032735001, GSVIVG01035548001, GSVIVG01033480001, GSVIVG01015119001, GSVIVG01023788001, GSVIVG01009092001, GSVIVG01015755001, GSVIVG01021239001,
GSVIVG01028702001, GSVIVG01000134001, GSVIVG01015910001, GSVIVG01009796001, GSVIVG01008768001, GSVIVG01016410001, GSVIVG01025600001, GSVIVG01012377001, GSVIVG01025837001, GSVIVG01020059001, GSVIVG01021847001, GSVIVG01038567001, GSVIVG01033258001, GSVIVG01029406001, GSVIVG01017509001, GSVIVG01010791001, GSVIVG01001149001, GSVIVG01014169001, GSVIVG01034172001, GSVIVG01028125001, GSVIVG01020909001, GSVIVG01031710001, GSVIVG01024321001, GSVIVG01013246001, GSVIVG01025859001,
GSVIVG01025851001, GSVIVG01008034001, GSVIVG01019710001, GSVIVG01018910001, GSVIVG01036149001, GSVIVG01014381001, GSVIVG01008288001, GSVIVG01033772001, GSVIVG01010108001, GSVIVG01017322001, GSVIVG01024773001, GSVIVG01025367001, GSVIVG01021049001, GSVIVG01016615001, GSVIVG01028938001, GSVIVG01035917001, GSVIVG01008880001, GSVIVG01014405001, GSVIVG01009664001, GSVIVG01031937001, GSVIVG01032855001, GSVIVG01016245001, GSVIVG01027717001, GSVIVG01029035001, GSVIVG01009996001,
GSVIVG01019375001, GSVIVG01023874001, GSVIVG01018974001, GSVIVG01000914001, GSVIVG01013161001, GSVIVG01032285001, GSVIVG01023723001, GSVIVG01031318001, GSVIVG01008945001, GSVIVG01017082001, GSVIVG01015234001, GSVIVG01034981001, GSVIVG01025623001, GSVIVG01014403001, GSVIVG01016184001, GSVIVG01032435001, GSVIVG01008863001, GSVIVG01000073001, GSVIVG01028119001, GSVIVG01019756001, GSVIVG01034156001, GSVIVG01023309001, GSVIVG01016373001, GSVIVG01019826001, GSVIVG01027515001,
GSVIVG01016476001, GSVIVG01017289001, GSVIVG01030332001, GSVIVG01034908001, GSVIVG01010638001, GSVIVG01028337001, GSVIVG01032550001, GSVIVG01035442001, GSVIVG01032644001, GSVIVG01033375001, GSVIVG01004978001, GSVIVG01032102001, GSVIVG01022126001, GSVIVG01001039001, GSVIVG01033033001, GSVIVG01009695001, GSVIVG01032625001, GSVIVG01021264001, GSVIVG01021910001, GSVIVG01008599001, GSVIVG01038714001, GSVIVG01017330001, GSVIVG01038192001, GSVIVG01035984001, GSVIVG01018521001,
GSVIVG01029796001, GSVIVG01026577001, GSVIVG01011079001, GSVIVG01008529001, GSVIVG01000593001, GSVIVG01025900001, GSVIVG01024733001, GSVIVG01028332001, GSVIVG01000579001, GSVIVG01028378001, GSVIVG01015310001, GSVIVG01020407001, GSVIVG01024470001, GSVIVG01029341001, GSVIVG01025865001, GSVIVG01002813001, GSVIVG01025881001, GSVIVG01023789001, GSVIVG01008228001, GSVIVG01008501001, GSVIVG01011087001, GSVIVG01001340001, GSVIVG01030501001, GSVIVG01034019001, GSVIVG01028907001,
GSVIVG01001693001, GSVIVG01011757001, GSVIVG01012230001, GSVIVG01019606001, GSVIVG01011343001, GSVIVG01001185001, GSVIVG01018920001, GSVIVG01014210001, GSVIVG01008904001, GSVIVG01035465001, GSVIVG01016194001, GSVIVG01032765001, GSVIVG01015054001, GSVIVG01023182001, GSVIVG01018940001, GSVIVG01012068001, GSVIVG01012198001, GSVIVG01001493001, GSVIVG01022460001, GSVIVG01005210001, GSVIVG01015322001, GSVIVG01018076001, GSVIVG01019766001, GSVIVG01024699001, GSVIVG01003141001,
GSVIVG01008578001, GSVIVG01019923001, GSVIVG01022651001, GSVIVG01033536001, GSVIVG01011043001, GSVIVG01021361001, GSVIVG01037111001, GSVIVG01000623001, GSVIVG01025743001, GSVIVG01030375001, GSVIVG01015342001, GSVIVG01022210001, GSVIVG01013156001, GSVIVG01021550001, GSVIVG01029952001, GSVIVG01029990001, GSVIVG01023154001, GSVIVG01019850001, GSVIVG01010659001, GSVIVG01025494001, GSVIVG01000440001, GSVIVG01037760001, GSVIVG01008839001, GSVIVG01015228001, GSVIVG01016411001,
GSVIVG01033307001, GSVIVG01018984001, GSVIVG01013367001, GSVIVG01033677001, GSVIVG01019410001, GSVIVG01000176001, GSVIVG01009860001, GSVIVG01015122001, GSVIVG01029147001, GSVIVG01007992001, GSVIVG01034463001, GSVIVG01036499001, GSVIVG01008944001, GSVIVG01008860001, GSVIVG01019310001, GSVIVG01035456001, GSVIVG01008930001, GSVIVG01024055001, GSVIVG01037523001, GSVIVG01032402001, GSVIVG01025385001, GSVIVG01012225001, GSVIVG01035184001, GSVIVG01021997001, GSVIVG01011767001,
GSVIVG01008993001, GSVIVG01002195001, GSVIVG01025815001, GSVIVG01003653001, GSVIVG01011104001, GSVIVG01018517001, GSVIVG01012890001, GSVIVG01031203001, GSVIVG01030621001, GSVIVG01027968001, GSVIVG01003433001, GSVIVG01004121001, GSVIVG01025852001, GSVIVG01035449001, GSVIVG01024210001, GSVIVG01017744001, GSVIVG01018092001, GSVIVG01008118001, GSVIVG01009865001, GSVIVG01035790001, GSVIVG01016238001, GSVIVG01032649001, GSVIVG01019540001, GSVIVG01018678001, GSVIVG01011041001,
GSVIVG01010724001, GSVIVG01016199001, GSVIVG01008030001, GSVIVG01014315001, GSVIVG01035608001, GSVIVG01034289001, GSVIVG01008557001, GSVIVG01011638001, GSVIVG01008765001, GSVIVG01028360001, GSVIVG01009909001, GSVIVG01007964001, GSVIVG01003663001, GSVIVG01031546001, GSVIVG01036648001, GSVIVG01008668001, GSVIVG01020073001, GSVIVG01035788001, GSVIVG01030120001, GSVIVG01014171001, GSVIVG01023451001, GSVIVG01029203001, GSVIVG01012631001, GSVIVG01009016001, GSVIVG01006710001,
GSVIVG01037043001, GSVIVG01000371001, GSVIVG01008667001, GSVIVG01014850001, GSVIVG01004417001, GSVIVG01024943001, GSVIVG01016929001, GSVIVG01028698001, GSVIVG01012474001, GSVIVG01017926001, GSVIVG01012242001, GSVIVG01037299001, GSVIVG01032103001, GSVIVG01005266001, GSVIVG01024655001, GSVIVG01033492001, GSVIVG01028135001, GSVIVG01011433001, GSVIVG01005131001, GSVIVG01022254001, GSVIVG01024381001, GSVIVG01024475001, GSVIVG01019516001, GSVIVG01017960001, GSVIVG01035929001,
GSVIVG01025987001, GSVIVG01007712001, GSVIVG01032335001, GSVIVG01030582001, GSVIVG01031382001, GSVIVG01009461001, GSVIVG01018946001, GSVIVG01029532001, GSVIVG01000050001, GSVIVG01027792001, GSVIVG01009931001, GSVIVG01038253001, GSVIVG01007814001, GSVIVG01037160001, GSVIVG01035142001, GSVIVG01000042001, GSVIVG01019562001, GSVIVG01024176001, GSVIVG01031125001, GSVIVG01033627001, GSVIVG01007375001, GSVIVG01009363001, GSVIVG01008576001, GSVIVG01035575001, GSVIVG01020116001,
GSVIVG01034519001, GSVIVG01017986001, GSVIVG01017071001, GSVIVG01019643001, GSVIVG01034907001, GSVIVG01033965001, GSVIVG01024651001, GSVIVG01026993001, GSVIVG01001061001, GSVIVG01030133001, GSVIVG01027548001, GSVIVG01035806001

Regulon: GSVIVG01009485001 targets
